Thiamine diphosphate biosynthesis in Microvirga brassicacearum

Class: Cofactor biosynthesis. Proteins placed by automatic annotation (unreviewed entries).

Sub-pathway: thiamine diphosphate from thiamine phosphate
Step 1 of 1: thiamine-phosphate kinase (EC 2.7.4.16). Genes: thiL (FEZ63_15030, A0A5N3P8L2)
  thiamine phosphate + ATP = thiamine diphosphate + ADP [RHEA:15913]
